Organism: Natrinema zhouii. Proteins placed by automatic annotation (unreviewed entries).

Sub-pathway: (S)-malate from fumarate
Step 1 of 1: fumarate hydratase (EC 4.2.1.2). Genes: fumC (HYG81_18440, A0A7D6CQA0)
  (S)-malate = fumarate + H2O [RHEA:12460]

Sub-pathway: isocitrate from oxaloacetate
Step 1 of 2: citrate synthase (unknown stereospecificity) (EC 2.3.3.16); citrate (Si)-synthase (EC 2.3.3.1). Genes: HYG81_07150 (A0A7D6CS43)
  oxaloacetate + acetyl-CoA + H2O = citrate + CoA + H(+) [RHEA:16845]

Sub-pathway: succinate from succinyl-CoA (ligase route)
Step 1 of 1: succinate--CoA ligase (ADP-forming) (EC 6.2.1.5); succinate--CoA ligase (GDP-forming) (EC 6.2.1.4). Genes: sucC (HYG81_00625, A0A7D6GRP5), sucD (HYG81_00630, A0A7D6GV48)
  succinate + ATP + CoA = succinyl-CoA + ADP + phosphate [RHEA:17661]
  GTP + succinate + CoA = succinyl-CoA + GDP + phosphate [RHEA:22120]

Pathway: tricarboxylic acid cycle (carbohydrate metabolism) in Natrinema zhouii.
